Organism: Paraglaciecola hydrolytica. Proteins placed by automatic annotation (unreviewed entries).

Sub-pathway: (R)-lactate from methylglyoxal
Step 1 of 2: lactoylglutathione lyase (EC 4.4.1.5). Genes: AX660_20320 (A0A148KNG2)
  (R)-S-lactoylglutathione = methylglyoxal + glutathione [RHEA:19069]
Step 2 of 2: hydroxyacylglutathione hydrolase (EC 3.1.2.6). Genes: gloB (AX660_10510, A0A136A592)
  an S-(2-hydroxyacyl)glutathione + H2O = a 2-hydroxy carboxylate + glutathione + H(+) [RHEA:21864]

Pathway: methylglyoxal degradation (secondary metabolite metabolism) in Paraglaciecola hydrolytica.
